Phosphatidylglycerol biosynthesis in Yersinia pestis

Class: Phospholipid metabolism. Proteins placed by automatic annotation (unreviewed entries).

Sub-pathway: phosphatidylglycerol from CDP-diacylglycerol
Step 2 of 2: phosphatidylglycerophosphatase (EC 3.1.3.27). Genes: pgpA (YPO3179, A0A3N4BLS8), pgpA (YP_0752, A0AAX2HY14)
  a 1,2-diacyl-sn-glycero-3-phospho-(1'-sn-glycero-3'-phosphate) + H2O = a 1,2-diacyl-sn-glycero-3-phospho-(1'-sn-glycerol) + phosphate [RHEA:33751]
